One subsystem of EMBL GEMs Acinetobacter brisouii CIP 110357, a genome-scale metabolic model of Acinetobacter brisouii CIP 110357: 8 reactions and 8 genes.
The model file names no subsystems; reactions are grouped by the subsystem or pathway that their identifiers have in BiGG, VMH, KEGG or MetaCyc, so a group may be only a fragment of its pathway.

- 6-Phospho-D-gluconate => 2-Dehydro-3-deoxy-D-gluconate 6-phosphate + H2O in the cytosol. 6-phosphogluconate dehydratase (EC 4.2.1.12), encoded by P255_RS13960.
- 2-Dehydro-3-deoxy-D-gluconate 6-phosphate => Glyceraldehyde 3-phosphate + Pyruvate in the cytosol. 2-dehydro-3-deoxy-phosphogluconate aldolase (EC 4.1.2.55), no gene assigned.
- Glyceraldehyde 3-phosphate + Sedoheptulose 7-phosphate <=> D-Erythrose 4-phosphate + D-Fructose 6-phosphate in the cytosol. Transaldolase (EC 2.2.1.2), encoded by tal.
- D-Erythrose 4-phosphate + D-Xylulose 5-phosphate <=> D-Fructose 6-phosphate + Glyceraldehyde 3-phosphate in the cytosol. Transketolase (EC 2.2.1.1), encoded by tkt or (P255_RS02685 and P255_RS02690).
- Alpha-D-Ribose 5-phosphate + D-Xylulose 5-phosphate <=> Glyceraldehyde 3-phosphate + Sedoheptulose 7-phosphate in the cytosol. Transketolase (EC 2.2.1.1), encoded by tkt or (P255_RS02685 and P255_RS02690).
- D-Glucose 6-phosphate <=> Beta D glucose 6 phosphate in the cytosol. Glucose 6 phosphate isomerase (EC 5.3.1.9), encoded by pgi.
- Alpha-D-Ribose 5-phosphate <=> D-Ribulose 5-phosphate in the cytosol. Ribose-5-phosphate isomerase (EC 5.3.1.6), encoded by rpiA.
- D-Ribulose 5-phosphate <=> D-Xylulose 5-phosphate in the cytosol. Ribulose 5-phosphate 3-epimerase (EC 5.1.3.1), encoded by rpe.

Genes: P255_RS13960, pgi, rpe, rpiA, tal, tkt, P255_RS02685, P255_RS02690

Subsystem: Pentose phosphate pathway